Pectin degradation in Lysobacter antibioticus

Class: Glycan metabolism. Proteins placed by automatic annotation (unreviewed entries).

Sub-pathway: 2-dehydro-3-deoxy-D-gluconate from pectin
Step 4 of 5: 5-dehydro-4-deoxy-D-glucuronate isomerase (EC 5.3.1.17). Genes: kduI (LA76x_2658, A0A0S2DZL0)
  5-dehydro-4-deoxy-D-glucuronate = 3-deoxy-D-glycero-2,5-hexodiulosonate [RHEA:23896]
